(7Z,10Z,13Z)-hexadecatrienoate biosynthesis

Organism: Zea mays M162W
Source: MaizeGDB_E2P2_M162W E2P2 pathway table (computationally predicted pathway/genome database)

Reaction steps:
1. a [glycerolipid]-palmitate + dioxygen + 2 reduced ferredoxin [iron-sulfur] cluster + 2 H+ => a [glycerolipid]-(7Z)-hexadecenoate + 2 H2O + 2 oxidized ferredoxin [iron-sulfur] cluster (EC 1.14.19.42; RXN-16048)
   no enzyme is linked to this step in the database
2. a [glycerolipid]-(7Z)-hexadecenoate + 2 reduced ferredoxin [iron-sulfur] cluster + dioxygen + 2 H+ => a [glycerolipid]-(7Z,10Z)-hexadecadienoate + 2 oxidized ferredoxin [iron-sulfur] cluster + 2 H2O (EC 1.14.19.23; RXN-16047)
   enzyme: acyl-lipid (n+3)-(Z)-desaturase (ferredoxin), encoded by Zm00033ab043410
3. a [glycerolipid]-(7Z,10Z)-hexadecadienoate + dioxygen + 2 reduced ferredoxin [iron-sulfur] cluster + 2 H+ => a [glycerolipid]-(7Z,10Z,13Z)-hexadecatrienoate + 2 H2O + 2 oxidized ferredoxin [iron-sulfur] cluster (EC 1.14.19.35; RXN-16049)
   enzyme: sn-2 acyl-lipid omega-3 desaturase (ferredoxin), encoded by Zm00033ab014290, Zm00033ab117680, Zm00033ab419860

Genes (4): Zm00033ab043410, Zm00033ab014290, Zm00033ab117680, Zm00033ab419860

Identifier: PWY-7590
Pathway class: Polyunsaturated Fatty Acid Biosynthesis
Evidence in the reference record: computational

Summary (from the reference record of this pathway):
Plants that accumulate (7Z,10Z,13Z)-hexadeca-7,10,13-trienoate are termed 16:3 plants and include Brassica napus (rape), Spinacia oleracea (spinach), and Arabidopsis thaliana. In these plants, (7Z,10Z,13Z)-hexadeca-7,10,13-trienoate is the second-most-abundant fatty acid after α-linolenate, and can comprise up to 30% of the total fatty acid [PMID 3741384]. This polyunsaturated fatty acid is confined to the sn-2 position of monogalactosyldiacylglycerol (MGDG) and is a functional component of thylakoid membranes. (7Z,10Z,13Z)-Hexadecatrienoate is produced from palmitate which is incorporated into the lipid in a three-step desaturation pathway. The three desaturation reactions are catalyzed sequentially by ADS3, FAD6 [PMID 15377388], and FAD7 [PMID 8226956] or FAD8 [PMID 12232435].
